Cellulose degradation in Glonium stellatum

Class: Glycan metabolism. Proteins placed by automatic annotation (unreviewed entries).

Other members. Genes: AOQ84DRAFT_416659 (A0A8E2ESV8), AOQ84DRAFT_344798 (A0A8E2EV26), AOQ84DRAFT_353254 (A0A8E2F673), AOQ84DRAFT_387602 (A0A8E2JV32)
